Pentose phosphate pathway in Streptomyces antimycoticus

Class: Carbohydrate degradation. Proteins placed by automatic annotation (unreviewed entries).

Sub-pathway: D-glyceraldehyde 3-phosphate and beta-D-fructose 6-phosphate from D-ribose 5-phosphate and D-xylulose 5-phosphate (non-oxidative stage)
Step 2 of 3: transaldolase (EC 2.2.1.2). Genes: tal2 (SANT12839_028070, A0A4D4JZ30), tal (SANT12839_095450, A0A4D4KS45)
  D-sedoheptulose 7-phosphate + D-glyceraldehyde 3-phosphate = D-erythrose 4-phosphate + beta-D-fructose 6-phosphate [RHEA:17053]

Sub-pathway: D-ribulose 5-phosphate from D-glucose 6-phosphate (oxidative stage)
Step 1 of 3: glucose-6-phosphate dehydrogenase (NADP(+)) (EC 1.1.1.49); glucose-6-phosphate dehydrogenase [NAD(P)(+)] (EC 1.1.1.363). Genes: zwf_1 (SANT12839_028080, A0A4D4K5D9), zwf_2 (SANT12839_075390, A0A4D4KJX0), zwf_3 (SANT12839_095490, A0A4D4KQG8)
  D-glucose 6-phosphate + NADP(+) = 6-phospho-D-glucono-1,5-lactone + NADPH + H(+) [RHEA:15841]
Step 2 of 3: 6-phosphogluconolactonase (EC 3.1.1.31). Genes: pgl (SANT12839_028100, A0A4D4K5N6)
  6-phospho-D-glucono-1,5-lactone + H2O = 6-phospho-D-gluconate + H(+) [RHEA:12556]
Step 3 of 3: phosphogluconate dehydrogenase (NADP(+)-dependent, decarboxylating) (EC 1.1.1.44). Genes: gnd (SANT12839_087610, A0A4D4KPT6)
  6-phospho-D-gluconate + NADP(+) = D-ribulose 5-phosphate + CO2 + NADPH [RHEA:10116]
